Gluconeogenesis in Flavobacterium micromati

Class: Carbohydrate biosynthesis. Proteins placed by automatic annotation (unreviewed entries).

Member: glucose-6-phosphate isomerase (EC 5.3.1.9). Genes: pgi (SAMN05444372_101376, A0A1M5FZI7)
  alpha-D-glucose 6-phosphate = beta-D-fructose 6-phosphate [RHEA:11816]
Member: triose-phosphate isomerase (EC 5.3.1.1). Genes: tpiA (SAMN05444372_10390, A0A1M5HRG8)
  D-glyceraldehyde 3-phosphate = dihydroxyacetone phosphate [RHEA:18585]
Member: phosphoenolpyruvate carboxykinase (ATP) (EC 4.1.1.49). Genes: pckA (SAMN05444372_101243, A0A1M5FQE8)
  oxaloacetate + ATP = phosphoenolpyruvate + ADP + CO2 [RHEA:18617]
